Target: Rpia
Organism: Mus musculus (translated from human by orthology)
Evidence: text mining, prediction, high-throughput screens or automatic expansion of pathway diagrams; not curated as such by hand
Identifier: P47968
Protein name: Ribose-5-phosphate isomerase

Text-mined or predicted regulation:
- Transcription factors without a cited paper, each regulates transcription of Rpia: Atf3, Cebpb, Setdb1, Six5 [ENCODE-proximal]; Cebpa, Ctcf, E2f4, Esr1, Ets1, Foxa1, Foxp1, Gata2, Gata3, Hnf4a, Mitf, Sox2, Spi1, Tfap2c [PAZAR, DoRothEA confidence D]; Thap11 [ReMap, DoRothEA confidence D]